Organism: Nicotiana tabacum
Source: PlantRegMap (part 1 of 2)

Genes with the motif in their promoter (3106):
atp1, ccmB, LOC107758950, LOC107758973, LOC107758999, LOC107759015, LOC107759062, LOC107759122, LOC107759127, LOC107759151, LOC107759225, LOC107759262, LOC107759267, LOC107759387, LOC107759411, LOC107759435, LOC107759487, LOC107759494, LOC107759497, LOC107759501, LOC107759511, LOC107759535, LOC107759562, LOC107759586, LOC107759629,
LOC107759735, LOC107759742, LOC107759764, LOC107759779, LOC107759786, LOC107759817, LOC107759859, LOC107759906, LOC107759907, LOC107759956, LOC107759972, LOC107759973, LOC107759975, LOC107759983, LOC107760028, LOC107760039, LOC107760062, LOC107760078, LOC107760112, LOC107760113, LOC107760148, LOC107760179, LOC107760209, LOC107760215, LOC107760219,
LOC107760223, LOC107760225, LOC107760269, LOC107760280, LOC107760304, LOC107760324, LOC107760350, LOC107760354, LOC107760411, LOC107760418, LOC107760472, LOC107760536, LOC107760568, LOC107760569, LOC107760576, LOC107760577, LOC107760588, LOC107760597, LOC107760633, LOC107760672, LOC107760685, LOC107760714, LOC107760756, LOC107760762, LOC107760785,
LOC107760840, LOC107760869, LOC107760918, LOC107760988, LOC107760998, LOC107761037, LOC107761047, LOC107761081, LOC107761226, LOC107761250, LOC107761263, LOC107761266, LOC107761274, LOC107761305, LOC107761314, LOC107761348, LOC107761406, LOC107761409, LOC107761413, LOC107761444, LOC107761482, LOC107761484, LOC107761524, LOC107761525, LOC107761548,
LOC107761554, LOC107761556, LOC107761595, LOC107761612, LOC107761617, LOC107761633, LOC107761657, LOC107761674, LOC107761718, LOC107761733, LOC107761765, LOC107761773, LOC107761789, LOC107761790, LOC107761832, LOC107761849, LOC107761850, LOC107761855, LOC107761856, LOC107761869, LOC107761886, LOC107761928, LOC107761939, LOC107761947, LOC107761952,
LOC107762012, LOC107762014, LOC107762030, LOC107762048, LOC107762055, LOC107762058, LOC107762119, LOC107762146, LOC107762149, LOC107762160, LOC107762188, LOC107762301, LOC107762308, LOC107762331, LOC107762348, LOC107762357, LOC107762380, LOC107762392, LOC107762499, LOC107762537, LOC107762544, LOC107762554, LOC107762555, LOC107762575, LOC107762583,
LOC107762598, LOC107762601, LOC107762619, LOC107762626, LOC107762637, LOC107762657, LOC107762672, LOC107762681, LOC107762703, LOC107762729, LOC107762768, LOC107762843, LOC107762864, LOC107762868, LOC107762869, LOC107762872, LOC107762875, LOC107762876, LOC107762887, LOC107762888, LOC107762917, LOC107762927, LOC107762964, LOC107762996, LOC107763005,
LOC107763061, LOC107763066, LOC107763087, LOC107763099, LOC107763287, LOC107763315, LOC107763330, LOC107763353, LOC107763368, LOC107763382, LOC107763429, LOC107763439, LOC107763459, LOC107763473, LOC107763494, LOC107763498, LOC107763553, LOC107763558, LOC107763585, LOC107763623, LOC107763641, LOC107763647, LOC107763650, LOC107763654, LOC107763727,
LOC107763823, LOC107763829, LOC107763841, LOC107763849, LOC107763851, LOC107763899, LOC107763912, LOC107763952, LOC107764035, LOC107764068, LOC107764071, LOC107764102, LOC107764150, LOC107764157, LOC107764174, LOC107764204, LOC107764207, LOC107764225, LOC107764238, LOC107764285, LOC107764298, LOC107764303, LOC107764306, LOC107764309, LOC107764327,
LOC107764332, LOC107764340, LOC107764380, LOC107764382, LOC107764389, LOC107764409, LOC107764476, LOC107764502, LOC107764510, LOC107764533, LOC107764555, LOC107764557, LOC107764571, LOC107764658, LOC107764668, LOC107764697, LOC107764701, LOC107764724, LOC107764750, LOC107764767, LOC107764828, LOC107764839, LOC107764853, LOC107764856, LOC107764893,
LOC107764939, LOC107764946, LOC107764994, LOC107764995, LOC107765004, LOC107765011, LOC107765044, LOC107765056, LOC107765064, LOC107765074, LOC107765082, LOC107765150, LOC107765207, LOC107765209, LOC107765237, LOC107765272, LOC107765278, LOC107765282, LOC107765333, LOC107765404, LOC107765464, LOC107765477, LOC107765527, LOC107765559, LOC107765569,
LOC107765578, LOC107765644, LOC107765685, LOC107765727, LOC107765750, LOC107765823, LOC107765864, LOC107765922, LOC107765939, LOC107765956, LOC107765959, LOC107765991, LOC107765992, LOC107766005, LOC107766066, LOC107766108, LOC107766198, LOC107766346, LOC107766380, LOC107766400, LOC107766462, LOC107766481, LOC107766497, LOC107766526, LOC107766539,
LOC107766560, LOC107766572, LOC107766605, LOC107766624, LOC107766666, LOC107766688, LOC107766692, LOC107766699, LOC107766702, LOC107766724, LOC107766735, LOC107766744, LOC107766778, LOC107766802, LOC107766808, LOC107766858, LOC107766859, LOC107766893, LOC107766932, LOC107766957, LOC107766963, LOC107766974, LOC107766983, LOC107767030, LOC107767043,
LOC107767112, LOC107767118, LOC107767176, LOC107767178, LOC107767188, LOC107767206, LOC107767240, LOC107767298, LOC107767312, LOC107767335, LOC107767349, LOC107767367, LOC107767378, LOC107767417, LOC107767561, LOC107767589, LOC107767678, LOC107767684, LOC107767687, LOC107767708, LOC107767724, LOC107767727, LOC107767772, LOC107767790, LOC107767804,
LOC107767820, LOC107767834, LOC107767837, LOC107767840, LOC107767884, LOC107767889, LOC107767912, LOC107767941, LOC107767946, LOC107767983, LOC107767997, LOC107768004, LOC107768071, LOC107768091, LOC107768123, LOC107768130, LOC107768135, LOC107768161, LOC107768167, LOC107768174, LOC107768179, LOC107768185, LOC107768187, LOC107768313, LOC107768348,
LOC107768359, LOC107768360, LOC107768369, LOC107768375, LOC107768398, LOC107768400, LOC107768415, LOC107768418, LOC107768436, LOC107768449, LOC107768451, LOC107768481, LOC107768560, LOC107768561, LOC107768570, LOC107768571, LOC107768590, LOC107768664, LOC107768704, LOC107768706, LOC107768725, LOC107768748, LOC107768756, LOC107768759, LOC107768807,
LOC107768843, LOC107768879, LOC107768883, LOC107768888, LOC107768909, LOC107768923, LOC107768945, LOC107769023, LOC107769088, LOC107769126, LOC107769135, LOC107769136, LOC107769179, LOC107769215, LOC107769293, LOC107769303, LOC107769329, LOC107769348, LOC107769358, LOC107769365, LOC107769431, LOC107769448, LOC107769453, LOC107769497, LOC107769508,
LOC107769558, LOC107769577, LOC107769618, LOC107769623, LOC107769636, LOC107769658, LOC107769671, LOC107769703, LOC107769706, LOC107769708, LOC107769728, LOC107769735, LOC107769737, LOC107769744, LOC107769763, LOC107769796, LOC107769810, LOC107769843, LOC107769850, LOC107769858, LOC107769876, LOC107769890, LOC107769900, LOC107769921, LOC107769939,
LOC107770014, LOC107770019, LOC107770032, LOC107770107, LOC107770116, LOC107770126, LOC107770129, LOC107770194, LOC107770232, LOC107770253, LOC107770324, LOC107770330, LOC107770339, LOC107770384, LOC107770385, LOC107770407, LOC107770432, LOC107770442, LOC107770455, LOC107770508, LOC107770543, LOC107770603, LOC107770614, LOC107770618, LOC107770720,
LOC107770797, LOC107770798, LOC107770838, LOC107770868, LOC107770909, LOC107770914, LOC107770936, LOC107770947, LOC107770994, LOC107771007, LOC107771046, LOC107771060, LOC107771072, LOC107771082, LOC107771083, LOC107771100, LOC107771125, LOC107771173, LOC107771186, LOC107771195, LOC107771210, LOC107771302, LOC107771318, LOC107771329, LOC107771331,
LOC107771355, LOC107771362, LOC107771373, LOC107771391, LOC107771402, LOC107771431, LOC107771446, LOC107771448, LOC107771459, LOC107771548, LOC107771556, LOC107771559, LOC107771620, LOC107771626, LOC107771639, LOC107771679, LOC107771685, LOC107771736, LOC107771743, LOC107771807, LOC107771849, LOC107771855, LOC107771863, LOC107771891, LOC107771908,
LOC107771915, LOC107771940, LOC107771974, LOC107771981, LOC107771993, LOC107771996, LOC107772022, LOC107772023, LOC107772087, LOC107772103, LOC107772107, LOC107772126, LOC107772146, LOC107772150, LOC107772165, LOC107772193, LOC107772201, LOC107772210, LOC107772310, LOC107772331, LOC107772339, LOC107772363, LOC107772399, LOC107772427, LOC107772444,
LOC107772453, LOC107772541, LOC107772560, LOC107772603, LOC107772604, LOC107772607, LOC107772659, LOC107772781, LOC107772787, LOC107772791, LOC107772822, LOC107772827, LOC107772863, LOC107772879, LOC107772891, LOC107772927, LOC107773003, LOC107773045, LOC107773107, LOC107773130, LOC107773144, LOC107773202, LOC107773217, LOC107773259, LOC107773323,
LOC107773374, LOC107773393, LOC107773478, LOC107773497, LOC107773502, LOC107773549, LOC107773563, LOC107773583, LOC107773631, LOC107773632, LOC107773674, LOC107773686, LOC107773731, LOC107773755, LOC107773772, LOC107773780, LOC107773785, LOC107773834, LOC107773880, LOC107773917, LOC107773925, LOC107773930, LOC107774014, LOC107774056, LOC107774061,
LOC107774075, LOC107774107, LOC107774193, LOC107774199, LOC107774206, LOC107774221, LOC107774289, LOC107774299, LOC107774395, LOC107774457, LOC107774493, LOC107774529, LOC107774544, LOC107774562, LOC107774569, LOC107774575, LOC107774578, LOC107774579, LOC107774581, LOC107774601, LOC107774639, LOC107774661, LOC107774677, LOC107774678, LOC107774690,
LOC107774738, LOC107774743, LOC107774744, LOC107774753, LOC107774779, LOC107774782, LOC107774788, LOC107774799, LOC107774812, LOC107774847, LOC107774959, LOC107774971, LOC107774994, LOC107775001, LOC107775035, LOC107775041, LOC107775117, LOC107775148, LOC107775169, LOC107775264, LOC107775302, LOC107775330, LOC107775339, LOC107775393, LOC107775399,
LOC107775438, LOC107775440, LOC107775515, LOC107775617, LOC107775648, LOC107775716, LOC107775736, LOC107775779, LOC107775800, LOC107775809, LOC107775850, LOC107775881, LOC107775911, LOC107775919, LOC107775936, LOC107775980, LOC107775986, LOC107775989, LOC107776041, LOC107776048, LOC107776050, LOC107776059, LOC107776094, LOC107776117, LOC107776139,
LOC107776174, LOC107776185, LOC107776265, LOC107776270, LOC107776284, LOC107776290, LOC107776327, LOC107776339, LOC107776346, LOC107776351, LOC107776357, LOC107776369, LOC107776385, LOC107776394, LOC107776403, LOC107776404, LOC107776477, LOC107776488, LOC107776536, LOC107776552, LOC107776555, LOC107776559, LOC107776577, LOC107776591, LOC107776619,
LOC107776621, LOC107776633, LOC107776663, LOC107776683, LOC107776721, LOC107776722, LOC107776731, LOC107776739, LOC107776777, LOC107776800, LOC107776832, LOC107776846, LOC107776848, LOC107776865, LOC107776910, LOC107776973, LOC107776980, LOC107777002, LOC107777017, LOC107777046, LOC107777059, LOC107777097, LOC107777120, LOC107777164, LOC107777166,
LOC107777181, LOC107777199, LOC107777200, LOC107777229, LOC107777261, LOC107777281, LOC107777306, LOC107777310, LOC107777317, LOC107777366, LOC107777368, LOC107777371, LOC107777385, LOC107777396, LOC107777399, LOC107777402, LOC107777407, LOC107777408, LOC107777413, LOC107777455, LOC107777458, LOC107777474, LOC107777512, LOC107777530, LOC107777561,
LOC107777664, LOC107777681, LOC107777691, LOC107777724, LOC107777728, LOC107777731, LOC107777750, LOC107777753, LOC107777771, LOC107777805, LOC107777832, LOC107777835, LOC107777854, LOC107777858, LOC107777885, LOC107777889, LOC107777919, LOC107777923, LOC107778007, LOC107778048, LOC107778061, LOC107778065, LOC107778111, LOC107778138, LOC107778143,
LOC107778171, LOC107778185, LOC107778197, LOC107778233, LOC107778344, LOC107778361, LOC107778427, LOC107778480, LOC107778545, LOC107778554, LOC107778559, LOC107778562, LOC107778594, LOC107778616, LOC107778648, LOC107778685, LOC107778686, LOC107778688, LOC107778733, LOC107778788, LOC107778803, LOC107778809, LOC107778812, LOC107778856, LOC107778858,
LOC107778875, LOC107778905, LOC107778912, LOC107778913, LOC107778958, LOC107778966, LOC107778972, LOC107779018, LOC107779021, LOC107779024, LOC107779026, LOC107779080, LOC107779082, LOC107779088, LOC107779104, LOC107779109, LOC107779128, LOC107779140, LOC107779163, LOC107779207, LOC107779252, LOC107779268, LOC107779290, LOC107779330, LOC107779352,
LOC107779360, LOC107779361, LOC107779403, LOC107779451, LOC107779461, LOC107779495, LOC107779502, LOC107779509, LOC107779551, LOC107779556, LOC107779587, LOC107779595, LOC107779730, LOC107779759, LOC107779772, LOC107779802, LOC107779808, LOC107779809, LOC107779899, LOC107779902, LOC107779904, LOC107779928, LOC107779940, LOC107780013, LOC107780032,
LOC107780038, LOC107780046, LOC107780047, LOC107780139, LOC107780165, LOC107780172, LOC107780186, LOC107780210, LOC107780223, LOC107780264, LOC107780285, LOC107780319, LOC107780360, LOC107780384, LOC107780398, LOC107780401, LOC107780408, LOC107780415, LOC107780441, LOC107780449, LOC107780497, LOC107780526, LOC107780538, LOC107780551, LOC107780562,
LOC107780577, LOC107780665, LOC107780733, LOC107780743, LOC107780768, LOC107780782, LOC107780785, LOC107780802, LOC107780851, LOC107780856, LOC107780862, LOC107780865, LOC107780866, LOC107780885, LOC107780895, LOC107780896, LOC107780944, LOC107780986, LOC107780996, LOC107781004, LOC107781006, LOC107781010, LOC107781068, LOC107781074, LOC107781103,
LOC107781110, LOC107781132, LOC107781181, LOC107781218, LOC107781237, LOC107781244, LOC107781264, LOC107781274, LOC107781276, LOC107781300, LOC107781346, LOC107781355, LOC107781492, LOC107781512, LOC107781550, LOC107781552, LOC107781553, LOC107781582, LOC107781586, LOC107781609, LOC107781627, LOC107781644, LOC107781689, LOC107781715, LOC107781733,
LOC107781753, LOC107781755, LOC107781763, LOC107781764, LOC107781785, LOC107781787, LOC107781796, LOC107781812, LOC107781832, LOC107781863, LOC107781865, LOC107781894, LOC107781946, LOC107781966, LOC107781990, LOC107782010, LOC107782022, LOC107782027, LOC107782119, LOC107782173, LOC107782177, LOC107782197, LOC107782199, LOC107782201, LOC107782248,
LOC107782313, LOC107782337, LOC107782386, LOC107782393, LOC107782444, LOC107782448, LOC107782483, LOC107782487, LOC107782513, LOC107782523, LOC107782578, LOC107782588, LOC107782600, LOC107782682, LOC107782685, LOC107782690, LOC107782731, LOC107782751, LOC107782753, LOC107782768, LOC107782796, LOC107782827, LOC107782829, LOC107782833, LOC107782850,
LOC107782894, LOC107782915, LOC107782946, LOC107782949, LOC107782967, LOC107782969, LOC107782970, LOC107783001, LOC107783010, LOC107783082, LOC107783084, LOC107783107, LOC107783108, LOC107783165, LOC107783177, LOC107783190, LOC107783202, LOC107783223, LOC107783270, LOC107783338, LOC107783360, LOC107783364, LOC107783400, LOC107783401, LOC107783412,
LOC107783565, LOC107783575, LOC107783596, LOC107783601, LOC107783612, LOC107783639, LOC107783660, LOC107783667, LOC107783670, LOC107783707, LOC107783740, LOC107783760, LOC107783775, LOC107783779, LOC107783787, LOC107783800, LOC107783814, LOC107783865, LOC107783881, LOC107783940, LOC107783971, LOC107784017, LOC107784030, LOC107784036, LOC107784059,
LOC107784060, LOC107784084, LOC107784094, LOC107784119, LOC107784142, LOC107784157, LOC107784165, LOC107784263, LOC107784319, LOC107784386, LOC107784440, LOC107784520, LOC107784524, LOC107784533, LOC107784551, LOC107784553, LOC107784555, LOC107784556, LOC107784557, LOC107784577, LOC107784594, LOC107784641, LOC107784703, LOC107784707, LOC107784774,
LOC107784796, LOC107784818, LOC107784838, LOC107784869, LOC107784870, LOC107784876, LOC107784883, LOC107784944, LOC107784968, LOC107785046, LOC107785073, LOC107785081, LOC107785136, LOC107785137, LOC107785140, LOC107785149, LOC107785154, LOC107785181, LOC107785201, LOC107785225, LOC107785234, LOC107785300, LOC107785319, LOC107785381, LOC107785384,
LOC107785399, LOC107785400, LOC107785405, LOC107785436, LOC107785464, LOC107785479, LOC107785492, LOC107785554, LOC107785567, LOC107785593, LOC107785596, LOC107785613, LOC107785616, LOC107785617, LOC107785635, LOC107785651, LOC107785654, LOC107785670, LOC107785756, LOC107785797, LOC107785819, LOC107785848, LOC107785859, LOC107785874, LOC107785902,
LOC107785914, LOC107786048, LOC107786079, LOC107786085, LOC107786094, LOC107786101, LOC107786108, LOC107786143, LOC107786151, LOC107786172, LOC107786244, LOC107786275, LOC107786308, LOC107786310, LOC107786316, LOC107786323, LOC107786328, LOC107786358, LOC107786378, LOC107786389, LOC107786480, LOC107786481, LOC107786500, LOC107786544, LOC107786550,
LOC107786564, LOC107786569, LOC107786571, LOC107786583, LOC107786587, LOC107786588, LOC107786605, LOC107786623, LOC107786628, LOC107786638, LOC107786684, LOC107786689, LOC107786712, LOC107786719, LOC107786747, LOC107786762, LOC107786775, LOC107786782, LOC107786785, LOC107786807, LOC107786849, LOC107786850, LOC107786858, LOC107786877, LOC107786883,
LOC107786885, LOC107786886, LOC107786901, LOC107786930, LOC107786935, LOC107786937, LOC107786986, LOC107787004, LOC107787014, LOC107787033, LOC107787034, LOC107787050, LOC107787051, LOC107787063, LOC107787072, LOC107787088, LOC107787110, LOC107787119, LOC107787122, LOC107787123, LOC107787141, LOC107787180, LOC107787194, LOC107787214, LOC107787215,
LOC107787227, LOC107787242, LOC107787245, LOC107787249, LOC107787268, LOC107787397, LOC107787408, LOC107787427, LOC107787433, LOC107787443, LOC107787447, LOC107787485, LOC107787491, LOC107787563, LOC107787593, LOC107787594, LOC107787608, LOC107787644, LOC107787653, LOC107787673, LOC107787685, LOC107787695, LOC107787703, LOC107787772, LOC107787775,
LOC107787778, LOC107787792, LOC107787793, LOC107787824, LOC107787832, LOC107787846, LOC107787903, LOC107787910, LOC107787924, LOC107787946, LOC107787984, LOC107787988, LOC107787989, LOC107788021, LOC107788077, LOC107788088, LOC107788118, LOC107788147, LOC107788229, LOC107788235, LOC107788249, LOC107788251, LOC107788294, LOC107788297, LOC107788332,
LOC107788350, LOC107788364, LOC107788441, LOC107788496, LOC107788513, LOC107788519, LOC107788528, LOC107788559, LOC107788595, LOC107788632, LOC107788664, LOC107788666, LOC107788698, LOC107788706, LOC107788715, LOC107788764, LOC107788770, LOC107788812, LOC107788853, LOC107788882, LOC107788944, LOC107788967, LOC107788979, LOC107788981, LOC107789034,
LOC107789040, LOC107789065, LOC107789071, LOC107789100, LOC107789240, LOC107789264, LOC107789265, LOC107789268, LOC107789299, LOC107789307, LOC107789351, LOC107789373, LOC107789387, LOC107789426, LOC107789429, LOC107789498, LOC107789564, LOC107789592, LOC107789597, LOC107789608, LOC107789648, LOC107789664, LOC107789672, LOC107789681, LOC107789699,
LOC107789727, LOC107789729, LOC107789769, LOC107789798, LOC107789801, LOC107789814, LOC107789848, LOC107789856, LOC107789859, LOC107789864, LOC107789892, LOC107789912, LOC107789928, LOC107789934, LOC107789937, LOC107789981, LOC107789982, LOC107790034, LOC107790046, LOC107790047, LOC107790054, LOC107790059, LOC107790076, LOC107790120, LOC107790157,
LOC107790192, LOC107790194, LOC107790268, LOC107790270, LOC107790291, LOC107790297, LOC107790312, LOC107790323, LOC107790346, LOC107790353, LOC107790374, LOC107790387, LOC107790440, LOC107790442, LOC107790449, LOC107790475, LOC107790541, LOC107790545, LOC107790546, LOC107790666, LOC107790680, LOC107790687, LOC107790708, LOC107790787, LOC107790791,
LOC107790799, LOC107790804, LOC107790866, LOC107790875, LOC107790909, LOC107790942, LOC107790943, LOC107790974, LOC107790981, LOC107791006, LOC107791017, LOC107791024, LOC107791041, LOC107791068, LOC107791094, LOC107791122, LOC107791156, LOC107791180, LOC107791200, LOC107791211, LOC107791217, LOC107791262, LOC107791292, LOC107791306, LOC107791312,
LOC107791341, LOC107791362, LOC107791366, LOC107791389, LOC107791397, LOC107791411, LOC107791412, LOC107791457, LOC107791510, LOC107791549, LOC107791557, LOC107791585, LOC107791688, LOC107791757, LOC107791779, LOC107791846, LOC107791847, LOC107791952, LOC107791975, LOC107791981, LOC107792013, LOC107792019, LOC107792022, LOC107792084, LOC107792112,
LOC107792134, LOC107792229, LOC107792249, LOC107792316, LOC107792329, LOC107792330, LOC107792357, LOC107792411, LOC107792424, LOC107792450, LOC107792467, LOC107792490, LOC107792499, LOC107792513, LOC107792529, LOC107792558, LOC107792561, LOC107792578, LOC107792632, LOC107792668, LOC107792721, LOC107792755, LOC107792801, LOC107792802, LOC107792817,
LOC107792884, LOC107792896, LOC107792922, LOC107792938, LOC107792978, LOC107792987, LOC107793002, LOC107793007, LOC107793024, LOC107793025, LOC107793035, LOC107793048, LOC107793066, LOC107793086, LOC107793103, LOC107793192, LOC107793196, LOC107793207, LOC107793209, LOC107793223, LOC107793273, LOC107793284, LOC107793293, LOC107793305, LOC107793309,
LOC107793311, LOC107793316, LOC107793320, LOC107793325, LOC107793339, LOC107793390, LOC107793396, LOC107793412, LOC107793417, LOC107793423, LOC107793432, LOC107793437, LOC107793468, LOC107793471, LOC107793475, LOC107793489, LOC107793503, LOC107793504, LOC107793508, LOC107793511, LOC107793531, LOC107793570, LOC107793580, LOC107793672, LOC107793683,
LOC107793747, LOC107793789, LOC107793825, LOC107793851, LOC107793869, LOC107793886, LOC107793891, LOC107793937, LOC107793967, LOC107793969, LOC107793985, LOC107794006, LOC107794028, LOC107794063, LOC107794065, LOC107794104, LOC107794163, LOC107794231, LOC107794239, LOC107794267, LOC107794279, LOC107794294, LOC107794305, LOC107794327, LOC107794358,
LOC107794377, LOC107794426, LOC107794427, LOC107794430, LOC107794545, LOC107794549, LOC107794554, LOC107794568, LOC107794594, LOC107794596, LOC107794600, LOC107794602, LOC107794634, LOC107794644, LOC107794669, LOC107794718, LOC107794743, LOC107794749, LOC107794759, LOC107794775, LOC107794782, LOC107794798, LOC107794822, LOC107794834, LOC107794841,
LOC107794858, LOC107794879, LOC107794896, LOC107794935, LOC107794959, LOC107794985, LOC107794990, LOC107795017, LOC107795036, LOC107795038, LOC107795051, LOC107795057, LOC107795096, LOC107795109, LOC107795160, LOC107795209, LOC107795225, LOC107795245, LOC107795246, LOC107795248, LOC107795273, LOC107795286, LOC107795304, LOC107795389, LOC107795391,
LOC107795393, LOC107795394, LOC107795427, LOC107795450, LOC107795469, LOC107795539, LOC107795546, LOC107795590, LOC107795617, LOC107795631, LOC107795697, LOC107795698, LOC107795731, LOC107795782, LOC107795815, LOC107795827, LOC107795829, LOC107795846, LOC107795847, LOC107795854, LOC107795876, LOC107795888, LOC107795889, LOC107795918, LOC107795946

Regulon: LOC107785742 targets
